A KEGG organism pathway
Organism: Pantoea eucrina (Prokaryotes > Bacteria > Enterobacteria > Pantoea)
Derived from the reference map by orthology, which does not show that the pathway is active here.

## Reaction sequence 1
1) Pyruvate + Thiamin diphosphate => 2-(alpha-Hydroxyethyl)thiamine diphosphate. Pyruvate + Thiamin diphosphate <=> 2-(alpha-Hydroxyethyl)thiamine diphosphate + CO2 (R00014, EC 1.2.4.1). Catalysed by pyruvate dehydrogenase E1 component: aceE (LAC65_02700).
2) 2-(alpha-Hydroxyethyl)thiamine diphosphate + Enzyme N6-(lipoyl)lysine <=> [Dihydrolipoyllysine-residue acetyltransferase] S-acetyldihydrolipoyllysine + Thiamin diphosphate (R03270, EC 1.2.4.1). Catalysed by pyruvate dehydrogenase E1 component: aceE.
3) [Dihydrolipoyllysine-residue acetyltransferase] S-acetyldihydrolipoyllysine <=> Acetyl-CoA + Enzyme N6-(dihydrolipoyl)lysine. Acetyl-CoA + Enzyme N6-(dihydrolipoyl)lysine <=> CoA + [Dihydrolipoyllysine-residue acetyltransferase] S-acetyldihydrolipoyllysine (R02569, EC 2.3.1.12). Catalysed by pyruvate dehydrogenase E2 component (dihydrolipoyllysine-residue acetyltransferase): aceF (LAC65_02705).
  Alternative to steps 1-3: Pyruvate => Acetyl-CoA. Pyruvate + CoA + NAD+ <=> Acetyl-CoA + CO2 + NADH + H+ (R00209, EC 1.2.1.104). Catalysed by pyruvate dehydrogenase E1 component: aceE; dihydrolipoyl dehydrogenase: lpdA (LAC65_02710); pyruvate dehydrogenase E2 component (dihydrolipoyllysine-residue acetyltransferase): aceF.
4) Enzyme N6-(dihydrolipoyl)lysine <=> Enzyme N6-(lipoyl)lysine. Enzyme N6-(dihydrolipoyl)lysine + NAD+ <=> Enzyme N6-(lipoyl)lysine + NADH + H+ (R07618, EC 1.8.1.4). Catalysed by dihydrolipoyl dehydrogenase: lpdA.

## Reaction sequence 2
1) Acetyl-CoA <=> Acetyl phosphate. Acetyl-CoA + Orthophosphate <=> CoA + Acetyl phosphate (R00230, EC 2.3.1.8). Catalysed by phosphate acetyltransferase: pta (LAC65_10580).
2) Acetyl phosphate <=> Acetate. ATP + Acetate <=> ADP + Acetyl phosphate (R00315, EC 2.7.2.1). Catalysed by acetate kinase: ackA (LAC65_10575).

## Reaction sequence 3
1) Phosphoenolpyruvate + CO2 => Oxaloacetate. Orthophosphate + Oxaloacetate <=> H2O + Phosphoenolpyruvate + CO2 (R00345, EC 4.1.1.31). Catalysed by phosphoenolpyruvate carboxylase: ppc (LAC65_15395).
2) Oxaloacetate <=> (S)-Malate. (S)-Malate + NAD+ <=> Oxaloacetate + NADH + H+ (R00342, EC 1.1.1.37). Catalysed by malate dehydrogenase: mdh (LAC65_14215).

## Further reactions
  Pyruvate <=> Phosphoenolpyruvate. ATP + Pyruvate + H2O <=> AMP + Phosphoenolpyruvate + Orthophosphate (R00199, EC 2.7.9.2). Catalysed by pyruvate, water dikinase: ppsA (LAC65_06785).
  Phosphoenolpyruvate => Pyruvate. ATP + Pyruvate <=> ADP + Phosphoenolpyruvate (R00200, EC 2.7.1.40). Catalysed by pyruvate kinase: pykF (LAC65_06850), pyk (LAC65_08675).
  Acetyl phosphate => Acetate. Acetyl phosphate + H2O <=> Acetate + Orthophosphate (R00317, EC 3.6.1.7). Catalysed by acylphosphatase: yccX (LAC65_05715).
  Acetyl-CoA + Formate <=> Pyruvate. Acetyl-CoA + Formate <=> CoA + Pyruvate (R00212, EC 2.3.1.54). Catalysed by formate C-acetyltransferase: pflB (LAC65_05435).
  Acetate <=> Acetyl adenylate. ATP + Acetate <=> Diphosphate + Acetyl adenylate (R00316, EC 6.2.1.1). Catalysed by acetyl-CoA synthetase: acs (LAC65_01305).
  Acetyl adenylate <=> Acetyl-CoA. Acetyl adenylate + CoA <=> AMP + Acetyl-CoA (R00236, EC 6.2.1.1). Catalysed by acetyl-CoA synthetase: acs.
  Acetyl-CoA => (S)-Malate. (S)-Malate + CoA <=> Acetyl-CoA + H2O + Glyoxylate (R00472, EC 2.3.3.9). Catalysed by malate synthase: aceB (LAC65_00875).
  (S)-Malate <=> Pyruvate. (S)-Malate + NAD+ <=> Pyruvate + CO2 + NADH + H+ (R00214, EC 1.1.1.38). Catalysed by malate dehydrogenase (oxaloacetate-decarboxylating): LAC65_10140.
  Pyruvate => Acetate. Pyruvate + Ubiquinone + H2O <=> Acetate + Ubiquinol + CO2 (R03145, EC 1.2.5.1). Catalysed by pyruvate dehydrogenase (quinone): poxB (LAC65_05340), LAC65_09670.
  Acetyl-CoA => Malonyl-CoA. ATP + Acetyl-CoA + HCO3- <=> ADP + Orthophosphate + Malonyl-CoA (R00742, EC 6.4.1.2). Catalysed by acetyl-CoA carboxylase, biotin carboxylase subunit: accC (LAC65_14320); acetyl-CoA carboxylase carboxyl transferase subunit alpha: accA (LAC65_02970); acetyl-CoA carboxylase carboxyl transferase subunit beta: accD (LAC65_10665); acetyl-CoA carboxylase biotin carboxyl carrier protein: accB (LAC65_14315).
  Acetyl-CoA => alpha-Isopropylmalate. alpha-Isopropylmalate + CoA <=> Acetyl-CoA + 3-Methyl-2-oxobutanoic acid + H2O (R01213, EC 2.3.3.13). Catalysed by 2-isopropylmalate synthase: leuA (LAC65_02515), leuA (LAC65_07240).
  Pyruvate <=> (R)-Lactate. (R)-Lactate + Quinone <=> Pyruvate + Hydroquinone (R11591, EC 1.1.5.12). Catalysed by D-lactate dehydrogenase (quinone): dld (LAC65_04950).
  (R)-Lactate <=> Pyruvate. (R)-Lactate + NAD+ <=> Pyruvate + NADH + H+ (R00704, EC 1.1.1.28). Catalysed by D-lactate dehydrogenase (quinone): dld; D-lactate dehydrogenase: LAC65_07810.
  Oxaloacetate <=> Phosphoenolpyruvate. ATP + Oxaloacetate <=> ADP + Phosphoenolpyruvate + CO2 (R00341, EC 4.1.1.49). Catalysed by phosphoenolpyruvate carboxykinase (ATP): pckA (LAC65_14875).
  Phosphoenolpyruvate => Pyruvate. Nucleoside triphosphate + Pyruvate <=> NDP + Phosphoenolpyruvate (R02320, EC 2.7.1.40). Catalysed by pyruvate kinase: pykF, pyk.
  (S)-Malate <=> Fumarate. (S)-Malate <=> Fumarate + H2O (R01082, EC 4.2.1.2). Catalysed by fumarate hydratase, class I: LAC65_06425; fumarate hydratase, class II: fumC (LAC65_07150).
  (S)-Malate <=> Oxaloacetate. (S)-Malate + FAD <=> Oxaloacetate + FADH2 (R01257, EC 1.1.5.4). Catalysed by malate dehydrogenase (quinone): mqo (LAC65_15200), mqo (LAC65_17180).
  (S)-Lactate => Pyruvate. (S)-Lactate + 2 Ferricytochrome c <=> Pyruvate + 2 Ferrocytochrome c + 2 H+ (R00196, EC 1.1.2.3). Catalysed by L-lactate dehydrogenase (cytochrome): lldD (LAC65_03475).
  Ethanol <=> Acetaldehyde. Ethanol + NADP+ <=> Acetaldehyde + NADPH + H+ (R00746, EC 1.1.1.2). Catalysed by alcohol/geraniol dehydrogenase (NADP+): LAC65_17670; alcohol dehydrogenase (NADP+): LAC65_01205, LAC65_17940.
  Acetaldehyde <=> Acetyl-CoA. Acetaldehyde + CoA + NAD+ <=> Acetyl-CoA + NADH + H+ (R00228, EC 1.2.1.10). Catalysed by acetaldehyde dehydrogenase / alcohol dehydrogenase: adhE (LAC65_08250).
  Acetaldehyde <=> Acetate. Acetaldehyde + NADP+ + H2O <=> Acetate + NADPH + H+ (R00711, EC 1.2.1.-). Catalysed by aldehyde dehydrogenase: LAC65_06415.
  Ethanol <=> Acetaldehyde. Ethanol + NAD+ <=> Acetaldehyde + NADH + H+ (R00754, EC 1.1.1.1). Catalysed by S-(hydroxymethyl)glutathione dehydrogenase / alcohol dehydrogenase: LAC65_10195; acetaldehyde dehydrogenase / alcohol dehydrogenase: adhE.
  (R)-S-Lactoylglutathione => (R)-Lactate. (R)-S-Lactoylglutathione + H2O <=> Glutathione + (R)-Lactate (R01736, EC 3.1.2.6). Catalysed by hydroxyacylglutathione hydrolase: gloB (LAC65_03085), LAC65_05535.
  (R)-Lactaldehyde <=> Methylglyoxal. (R)-Lactaldehyde + NAD+ <=> Methylglyoxal + NADH + H+ (R02527, EC 1.1.1.79). Catalysed by glyoxylate/hydroxypyruvate reductase: ghrA (LAC65_06385).
  Methylglyoxal => (R)-Lactate. (R)-Lactate <=> Methylglyoxal + H2O (R09796, EC 4.2.1.130). Catalysed by D-lactate dehydratase / protein deglycase: hchA (LAC65_18005).
  (R)-S-Lactoylglutathione <=> Methylglyoxal. (R)-S-Lactoylglutathione <=> Glutathione + Methylglyoxal (R02530, EC 4.4.1.5). Catalysed by lactoylglutathione lyase: gloA (LAC65_06915), LAC65_17720.

## Other genes on the map
  ghrB (LAC65_00080): glyoxylate/hydroxypyruvate reductase GhrB [K00090; EC 1.1.1.79, 1.1.1.81, 1.1.1.215]
  LAC65_08435: fumarylacetoacetate hydrolase family protein [K29029; EC 5.3.2.2]
  LAC65_01360: cytochrome c [K06150; EC 1.1.99.3]

Name of this pathway: Pyruvate metabolism - Pantoea eucrina
KEGG pathway per00620
Class: Metabolism > Carbohydrate metabolism

## Modules complete in this genome
  Phosphate acetyltransferase-acetate kinase pathway, acetyl-CoA => acetate (M00579)
  CAM (Crassulacean acid metabolism), dark (M00168)
  Pyruvate oxidation, pyruvate => acetyl-CoA (M00307)
